# Coenzyme metabolism > chlorophyll metabolism > chlorophyll homeostasis > regulatory protein (BCM)

Organism: Cucumis sativus
Source: MapMan bin assignment (MapMan store resource 536)

Genes assigned to this bin (1):
- csav3_3g001840

Identifier: 7.13.3.1
Parent bin: Coenzyme metabolism > chlorophyll metabolism > chlorophyll homeostasis
